L-methionine biosynthesis via de novo pathway in Geobacter sulfurreducens PCA

Class: Amino-acid biosynthesis. Proteins placed by automatic annotation (unreviewed entries).

Sub-pathway: L-homoserine from L-aspartate
Step 1 of 3: aspartate kinase (EC 2.7.2.4). Genes: GSU1799 (Q74C75)
  L-aspartate + ATP = 4-phospho-L-aspartate + ADP [RHEA:23776]
Step 2 of 3: aspartate-semialdehyde dehydrogenase (EC 1.2.1.11). Genes: asd (GSU2878, Q748X3)
  L-aspartate 4-semialdehyde + phosphate + NADP(+) = 4-phospho-L-aspartate + NADPH + H(+) [RHEA:24284]
Step 3 of 3: homoserine dehydrogenase (EC 1.1.1.3). Genes: hom (GSU1693, Q74CI0)
  L-homoserine + NADP(+) = L-aspartate 4-semialdehyde + NADPH + H(+) [RHEA:15761]

Sub-pathway: L-methionine from L-homocysteine (MetH route)
Step 1 of 1: methionine synthase (EC 2.1.1.13). Genes: metH (GSU2921, Q748T0)
  (6S)-5-methyl-5,6,7,8-tetrahydrofolate + L-homocysteine = (6S)-5,6,7,8-tetrahydrofolate + L-methionine [RHEA:11172]
